One subsystem of AGORA2 Ewingella americana BRK18a, a genome-scale metabolic model of Ewingella americana BRK18a, version 2.01: 3 reactions and 7 genes.

1. Superoxide Dismutase, EC 1.15.1.1
   2 H+ + 2 superoxide → Hydrogen peroxide + O2  (cytosol)
   Genes: A8A01_RS18670 or A8A01_RS25495

2. hydrogen peroxide reductase (thioredoxin), EC 1.11.1.7
   Hydrogen peroxide + Reduced thioredoxin → 2 H2O + Oxidized thioredoxin  (cytosol)
   Genes: A8A01_RS02320

3. Hydrogen-Peroxide:Hydrogen-Peroxide Oxidoreductase Ec:1.11.1.6
   2 Hydrogen peroxide → 2 H2O + O2  (cytosol)
   Genes: A8A01_RS20580 or A8A01_RS08400 or A8A01_RS02695 or A8A01_RS19715

Genes: A8A01_RS18670, A8A01_RS25495, A8A01_RS02320, A8A01_RS20580, A8A01_RS08400, A8A01_RS02695, A8A01_RS19715

Subsystem: ROS detoxification